Solute transport > carrier-mediated transport > ZIP family > metal cation transporter (ZIP)
Marchantia polymorpha, MapMan bin assignment (MapMan store resource 538)

Identifier: 24.2.11.1
Parent bin: Solute transport > carrier-mediated transport > ZIP family

Genes assigned to this bin (5):
mapoly0001s0242 mapoly0048s0023 mapoly0072s0082 mapoly0088s0041 mapoly0169s0010
